Biotin metabolism - Candidatus Accumulibacter phosphatis
KEGG pathway app00780
Organism: Candidatus Accumulibacter phosphatis (Prokaryotes > Bacteria > Betaproteobacteria > Accumulibacter)
Projected from a reference pathway through KEGG orthologs, so not all of it need apply to this organism.
Class: Metabolism > Metabolism of cofactors and vitamins

Biotin (vitamin H or vitamin B7) is the essential cofactor of biotin-dependent carboxylases, such as pyruvate carboxylase and acetyl-CoA carboxylase. Mammals cannot synthesize biotin, while in bacteria, fungi, and plants it is synthesized from pimelate thioester through different pathways. In E. coli and many organisms, pimelate thioester is derived from malonyl-ACP. The pathway starts with the methylation to malonyl-ACP methyl ester, followed by the fatty acid chain elongation cycle to form pimeloyl-ACP methyl ester, which is then demethylated to form pimeloyl-ACP. Pimeloyl-ACP is converted to biotin through the final four steps in the biotin bicyclic ring assembly, which are conserved among biotin-producing organisms. In B. subtilis, biotin is derived from pimeloyl-ACP formed by oxidative cleavage of long-chain acyl-ACPs. Some bacteria synthesize biotin from pimeloyl-CoA derived from pimelate. Biotin is covalently attached to biotin-dependent carboxylase by biotin protein ligase, also known as holocarboxylase synthase in mammals, to form an active holocarboxylase. After degradation of the biotinylated carboxylase into biocytin, it is further degraded by biotinidase to release free biotin, which is recycled in holocarboxylase synthesis. Biotin is catabolized by beta-oxidation of the valeric acid side chain or oxidation of sulfur in the heterocyclic ring.

[Pimeloyl-ACP biosynthesis, BioC-BioH pathway, malonyl-ACP => pimeloyl-ACP (module M00572, complete in this genome)]
Step 1: Malonyl-[acyl-carrier protein] => Malonyl-[acp] methyl ester. S-Adenosyl-L-methionine + Malonyl-[acyl-carrier protein] <=> S-Adenosyl-L-homocysteine + Malonyl-[acp] methyl ester (R09543, EC 2.1.1.197). Catalysed by malonyl-CoA O-methyltransferase: CAP2UW1_2158, CAP2UW1_0274.
Step 2: Malonyl-[acp] methyl ester => 3-Ketoglutaryl-[acp] methyl ester. Malonyl-[acp] methyl ester + Malonyl-[acyl-carrier protein] <=> 3-Ketoglutaryl-[acp] methyl ester + CO2 + Acyl-carrier protein (R10115, EC 2.3.1.179, 2.3.1.41). Catalysed by 3-oxoacyl-[acyl-carrier-protein] synthase I: CAP2UW1_0368; 3-oxoacyl-[acyl-carrier-protein] synthase II: CAP2UW1_0379, CAP2UW1_1540.
Step 3: 3-Ketoglutaryl-[acp] methyl ester => 3-Hydroxyglutaryl-[acp] methyl ester. 3-Ketoglutaryl-[acp] methyl ester + NADPH + H+ <=> 3-Hydroxyglutaryl-[acp] methyl ester + NADP+ (R10116, EC 1.1.1.100). Catalysed by 3-oxoacyl-[acyl-carrier protein] reductase: CAP2UW1_0365, CAP2UW1_2694, CAP2UW1_1538.
Step 4: 3-Hydroxyglutaryl-[acp] methyl ester => Enoylglutaryl-[acp] methyl ester. 3-Hydroxyglutaryl-[acp] methyl ester <=> Enoylglutaryl-[acp] methyl ester + H2O (R10117, EC 4.2.1.59). Catalysed by 3-hydroxyacyl-[acyl-carrier-protein] dehydratase: CAP2UW1_2866, CAP2UW1_0375.
Step 5: Enoylglutaryl-[acp] methyl ester => Glutaryl-[acp] methyl ester. Enoylglutaryl-[acp] methyl ester + NADPH + H+ <=> Glutaryl-[acp] methyl ester + NADP+ (R10118, EC 1.3.1.10). Catalysed by enoyl-[acyl-carrier protein] reductase I: CAP2UW1_3048, CAP2UW1_0144, CAP2UW1_1516.
Step 6: Glutaryl-[acp] methyl ester => 3-Ketopimeloyl-[acp] methyl ester. Glutaryl-[acp] methyl ester + Malonyl-[acyl-carrier protein] <=> 3-Ketopimeloyl-[acp] methyl ester + CO2 + Acyl-carrier protein (R10119, EC 2.3.1.179, 2.3.1.41). Catalysed by 3-oxoacyl-[acyl-carrier-protein] synthase I: CAP2UW1_0368; 3-oxoacyl-[acyl-carrier-protein] synthase II: CAP2UW1_0379, CAP2UW1_1540.
Step 7: 3-Ketopimeloyl-[acp] methyl ester => 3-Hydroxypimeloyl-[acp] methyl ester. 3-Ketopimeloyl-[acp] methyl ester + NADPH + H+ <=> 3-Hydroxypimeloyl-[acp] methyl ester + NADP+ (R10120, EC 1.1.1.100). Catalysed by 3-oxoacyl-[acyl-carrier protein] reductase: CAP2UW1_0365, CAP2UW1_2694, CAP2UW1_1538.
Step 8: 3-Hydroxypimeloyl-[acp] methyl ester => Enoylpimeloyl-[acp] methyl ester. 3-Hydroxypimeloyl-[acp] methyl ester <=> Enoylpimeloyl-[acp] methyl ester + H2O (R10121, EC 4.2.1.59). Catalysed by 3-hydroxyacyl-[acyl-carrier-protein] dehydratase: CAP2UW1_2866, CAP2UW1_0375.
Step 9: Enoylpimeloyl-[acp] methyl ester => Pimeloyl-[acyl-carrier protein] methyl ester. Enoylpimeloyl-[acp] methyl ester + NADPH + H+ <=> Pimeloyl-[acyl-carrier protein] methyl ester + NADP+ (R10122, EC 1.3.1.10). Catalysed by enoyl-[acyl-carrier protein] reductase I: CAP2UW1_3048, CAP2UW1_0144, CAP2UW1_1516.
Step 10: Pimeloyl-[acyl-carrier protein] methyl ester => Pimeloyl-[acyl-carrier protein]. Pimeloyl-[acyl-carrier protein] methyl ester + H2O <=> Pimeloyl-[acyl-carrier protein] + Methanol (R09725, EC 3.1.1.85). Catalysed by pimeloyl-[acyl-carrier protein] methyl ester esterase: CAP2UW1_2159.

[Biotin biosynthesis, pimeloyl-ACP/CoA => biotin (module M00123, complete in this genome)]
Step 1: Pimeloyl-[acyl-carrier protein] => 8-Amino-7-oxononanoate. Pimeloyl-[acyl-carrier protein] + L-Alanine <=> 8-Amino-7-oxononanoate + Acyl-carrier protein + CO2 (R10124, EC 2.3.1.47). Catalysed by 8-amino-7-oxononanoate synthase: CAP2UW1_2160.
Step 2: New starting compound: Pimeloyl-CoA => 8-Amino-7-oxononanoate. Pimeloyl-CoA + L-Alanine <=> 8-Amino-7-oxononanoate + CoA + CO2 (R03210, EC 2.3.1.47). Catalysed by 8-amino-7-oxononanoate synthase: CAP2UW1_2160.
Step 3: 8-Amino-7-oxononanoate => 7,8-Diaminononanoate. S-Adenosyl-L-methionine + 8-Amino-7-oxononanoate <=> S-Adenosyl-4-methylthio-2-oxobutanoate + 7,8-Diaminononanoate (R03231, EC 2.6.1.62). Catalysed by adenosylmethionine---8-amino-7-oxononanoate aminotransferase: CAP2UW1_2161.
Step 4: 7,8-Diaminononanoate => Dethiobiotin. ATP + 7,8-Diaminononanoate + CO2 <=> ADP + Orthophosphate + Dethiobiotin (R03182, EC 6.3.3.3). Catalysed by dethiobiotin synthetase: CAP2UW1_2157.
Step 5: Dethiobiotin => Biotin. Dethiobiotin + Sulfur donor + 2 S-Adenosyl-L-methionine + 2 e- + 2 H+ <=> Biotin + 2 L-Methionine + 2 5'-Deoxyadenosine (R01078, EC 2.8.1.6). Catalysed by biotin synthase: CAP2UW1_0273.

[Further reactions]
- 8-Amino-7-(carboxyamino)nonanoate => Dethiobiotin. 8-Amino-7-(carboxyamino)nonanoate + ATP <=> Dethiobiotin + ADP + Orthophosphate (R12934, EC 6.3.3.3). Catalysed by dethiobiotin synthetase: CAP2UW1_2157.
- Biotin => Biotinyl-5'-AMP. ATP + Biotin <=> Diphosphate + Biotinyl-5'-AMP (R01074, EC 6.3.4.15). Catalysed by BirA family transcriptional regulator, biotin operon repressor / biotin---[acetyl-CoA-carboxylase] ligase: CAP2UW1_0244.
- Biotinyl-5'-AMP => Holo-[carboxylase]. Biotinyl-5'-AMP + Apo-[carboxylase] <=> AMP + Holo-[carboxylase] (R05145, EC 6.3.4.15). Catalysed by BirA family transcriptional regulator, biotin operon repressor / biotin---[acetyl-CoA-carboxylase] ligase: CAP2UW1_0244.

[Compounds on the reference map, across all species]
L-Lysine; Urea; Biotin; 7,8-Diaminononanoate; Pimeloyl-CoA; 8-Amino-7-oxononanoate; Malonyl-[acyl-carrier protein]; Biotinyl-CoA; Dethiobiotin; Pimelate; Biocytin; Biotinyl-5'-AMP; Holo-[carboxylase]; Malonyl-[acp] methyl ester; Pimeloyl-[acyl-carrier protein]; Pimeloyl-[acyl-carrier protein] methyl ester; 3-Ketoglutaryl-[acp] methyl ester; 3-Hydroxyglutaryl-[acp] methyl ester; Enoylglutaryl-[acp] methyl ester; Glutaryl-[acp] methyl ester; 3-Ketopimeloyl-[acp] methyl ester; 3-Hydroxypimeloyl-[acp] methyl ester; Enoylpimeloyl-[acp] methyl ester; Bisnorbiotin; Tetranorbiotin; Biotin sulfoxide; Biotin sulfone; Long-chain acyl-[acyl-carrier protein]; 8-Amino-7-(carboxyamino)nonanoate

[Modules complete in this genome]
- Biotin biosynthesis, pimeloyl-ACP/CoA => biotin (M00123)
- Pimeloyl-ACP biosynthesis, BioC-BioH pathway, malonyl-ACP => pimeloyl-ACP (M00572)

[Related pathways]
- Fatty acid biosynthesis; Lysine degradation
